IMP biosynthesis via de novo pathway in Streptomyces thermolilacinus SPC6

Class: Purine metabolism. Proteins placed by automatic annotation (unreviewed entries).

Sub-pathway: IMP from 5-formamido-1-(5-phospho-D-ribosyl)imidazole-4-carboxamide
Step 1 of 1: IMP cyclohydrolase (EC 3.5.4.10); phosphoribosylaminoimidazolecarboxamide formyltransferase (EC 2.1.2.3). Genes: purH (J116_009920, A0A1D3DQZ1)
  IMP + H2O = 5-formamido-1-(5-phospho-D-ribosyl)imidazole-4-carboxamide [RHEA:18445]
  (6R)-10-formyltetrahydrofolate + 5-amino-1-(5-phospho-beta-D-ribosyl)imidazole-4-carboxamide = 5-formamido-1-(5-phospho-D-ribosyl)imidazole-4-carboxamide + (6S)-5,6,7,8-tetrahydrofolate [RHEA:22192]

Sub-pathway: N(1)-(5-phospho-D-ribosyl)glycinamide from 5-phospho-alpha-D-ribose 1-diphosphate
Step 1 of 2: amidophosphoribosyltransferase (EC 2.4.2.14). Genes: purF (J116_013305, A0A1D3DSK8)
  5-phospho-beta-D-ribosylamine + L-glutamate + diphosphate = 5-phospho-alpha-D-ribose 1-diphosphate + L-glutamine + H2O [RHEA:14905]
Step 2 of 2: phosphoribosylamine--glycine ligase (EC 6.3.4.13). Genes: purD (J116_013395, A0A1D3DSM2)
  5-phospho-beta-D-ribosylamine + glycine + ATP = N(1)-(5-phospho-beta-D-ribosyl)glycinamide + ADP + phosphate + H(+) [RHEA:17453]

Sub-pathway: N(2)-formyl-N(1)-(5-phospho-D-ribosyl)glycinamide from N(1)-(5-phospho-D-ribosyl)glycinamide (10-formyl THF route)
Step 1 of 1: phosphoribosylglycinamide formyltransferase 1 (EC 2.1.2.2). Genes: purN (J116_009925, A0A1D3DQY7)
  N(1)-(5-phospho-beta-D-ribosyl)glycinamide + (6R)-10-formyltetrahydrofolate = N(2)-formyl-N(1)-(5-phospho-beta-D-ribosyl)glycinamide + (6S)-5,6,7,8-tetrahydrofolate + H(+) [RHEA:15053]

Sub-pathway: 5-amino-1-(5-phospho-D-ribosyl)imidazole from N(2)-formyl-N(1)-(5-phospho-D-ribosyl)glycinamide
Step 1 of 2: phosphoribosylformylglycinamidine synthase (EC 6.3.5.3). Genes: purL (J116_013325, A0A1D3DSL0), purS (J116_013335, A0A1D3DSM9)
  N(2)-formyl-N(1)-(5-phospho-beta-D-ribosyl)glycinamide + L-glutamine + ATP + H2O = 2-formamido-N(1)-(5-O-phospho-beta-D-ribosyl)acetamidine + L-glutamate + ADP + phosphate + H(+) [RHEA:17129]
Step 1 of 2: phosphoribosylformylglycinamidine synthase (EC 6.3.5.3); glutaminase (EC 3.5.1.2). Genes: purQ (J116_013330, A0A1D3DSL2)
  N(2)-formyl-N(1)-(5-phospho-beta-D-ribosyl)glycinamide + L-glutamine + ATP + H2O = 2-formamido-N(1)-(5-O-phospho-beta-D-ribosyl)acetamidine + L-glutamate + ADP + phosphate + H(+) [RHEA:17129]
  L-glutamine + H2O = L-glutamate + NH4(+) [RHEA:15889]
Step 2 of 2: phosphoribosylformylglycinamidine cyclo-ligase (EC 6.3.3.1). Genes: purM (J116_013300, A0A1D3DSK7)
  2-formamido-N(1)-(5-O-phospho-beta-D-ribosyl)acetamidine + ATP = 5-amino-1-(5-phospho-beta-D-ribosyl)imidazole + ADP + phosphate + H(+) [RHEA:23032]

Sub-pathway: 5-amino-1-(5-phospho-D-ribosyl)imidazole-4-carboxylate from 5-amino-1-(5-phospho-D-ribosyl)imidazole (N5-CAIR route)
Step 1 of 2: 5-(carboxyamino)imidazole ribonucleotide synthase (EC 6.3.4.18). Genes: purK (J116_017390, A0A1D3DUH3)
  5-amino-1-(5-phospho-beta-D-ribosyl)imidazole + hydrogencarbonate + ATP = 5-carboxyamino-1-(5-phospho-D-ribosyl)imidazole + ADP + phosphate + 2 H(+) [RHEA:19317]
Step 2 of 2: 5-(carboxyamino)imidazole ribonucleotide mutase (EC 5.4.99.18). Genes: purE (J116_017395, A0A1D3DUH2)
  5-carboxyamino-1-(5-phospho-D-ribosyl)imidazole + H(+) = 5-amino-1-(5-phospho-D-ribosyl)imidazole-4-carboxylate [RHEA:13193]

Sub-pathway: 5-amino-1-(5-phospho-D-ribosyl)imidazole-4-carboxamide from 5-amino-1-(5-phospho-D-ribosyl)imidazole-4-carboxylate
Step 1 of 2: phosphoribosylaminoimidazolesuccinocarboxamide synthase (EC 6.3.2.6). Genes: purC (J116_013380, A0A1D3DSN6)
  5-amino-1-(5-phospho-D-ribosyl)imidazole-4-carboxylate + L-aspartate + ATP = (2S)-2-[5-amino-1-(5-phospho-beta-D-ribosyl)imidazole-4-carboxamido]succinate + ADP + phosphate + 2 H(+) [RHEA:22628]
Step 2 of 2: adenylosuccinate lyase (EC 4.3.2.2). Genes: J116_025285 (A0A1D3DY90)
  (2S)-2-[5-amino-1-(5-phospho-beta-D-ribosyl)imidazole-4-carboxamido]succinate = 5-amino-1-(5-phospho-beta-D-ribosyl)imidazole-4-carboxamide + fumarate [RHEA:23920]
  N(6)-(1,2-dicarboxyethyl)-AMP = fumarate + AMP [RHEA:16853]

Sub-pathway: formate from 10-formyl-5,6,7,8-tetrahydrofolate
Step 1 of 1: formyltetrahydrofolate deformylase (EC 3.5.1.10). Genes: purU (J116_015885, A0A1D3DTU1)
  (6R)-10-formyltetrahydrofolate + H2O = (6S)-5,6,7,8-tetrahydrofolate + formate + H(+) [RHEA:19833]
